Organism: Trifolium pratense
Source: MapMan bin assignment (PLAZA 5.0)

Genes assigned to this bin (1):
- TPR.G40594

MapMan bin: Cellular respiration > oxidative phosphorylation > NADH dehydrogenase complex > module P (proton translocation) > component ND6/NQO10
Identifier: 2.4.1.3.7
Parent bin: Cellular respiration > oxidative phosphorylation > NADH dehydrogenase complex > module P (proton translocation)
